Photobacterium_phosphoreum_MAG_02_testmultiplegenomes (TheMEMOLab/SalmonMicrobialGenomeAtlas_SMGA): Nitrogen metabolism
Organism: Photobacterium phosphoreum
6 reactions and 10 genes.
The model file names no subsystems; reactions are grouped by the subsystem or pathway that their identifiers have in BiGG, VMH, KEGG or MetaCyc, so a group may be only a fragment of its pathway.

- H+ + Bicarbonate <-> H2O + CO2 in the cytosol. carbonate hydro lyase carbon dioxide forming (EC 4.2.1.1), encoded by Photobacterium_phosphoreum_MAG_02__testmultiplegenomes.RAST.CDS.2917 or Photobacterium_phosphoreum_MAG_02__testmultiplegenomes.RAST.CDS.1269.
- H2O + Ammonium + NAD+ <-> 2 H+ + NADH + hdxlamn in the cytosol. ammonia NAD plus oxidoreductase (EC 1.7.1.10, 1.7.99.1), encoded by Photobacterium_phosphoreum_MAG_02__testmultiplegenomes.RAST.CDS.3320.
- 5 H+ + 3 NADH + Nitrite -> 2 H2O + Ammonium + 3 NAD+ in the cytosol. NIRBD RXNc (EC 1.6.6.-, 1.7.1.15, 1.7.1.4), encoded by (Photobacterium_phosphoreum_MAG_02__testmultiplegenomes.RAST.CDS.1446 or Photobacterium_phosphoreum_MAG_02__testmultiplegenomes.RAST.CDS.1622) and Photobacterium_phosphoreum_MAG_02__testmultiplegenomes.RAST.CDS.1626 and (Photobacterium_phosphoreum_MAG_02__testmultiplegenomes.RAST.CDS.1623 or Photobacterium_phosphoreum_MAG_02__testmultiplegenomes.RAST.CDS.1445 or Photobacterium_phosphoreum_MAG_02__testmultiplegenomes.RAST.CDS.4022).
- 5 H+ + 3 NADPH + Nitrite -> 2 H2O + Ammonium + 3 NADP+ in the cytosol. Nitrite reductase NADPH (EC 1.7.1.4), encoded by (Photobacterium_phosphoreum_MAG_02__testmultiplegenomes.RAST.CDS.1622 or Photobacterium_phosphoreum_MAG_02__testmultiplegenomes.RAST.CDS.1446) or (Photobacterium_phosphoreum_MAG_02__testmultiplegenomes.RAST.CDS.4022 or Photobacterium_phosphoreum_MAG_02__testmultiplegenomes.RAST.CDS.1445 or Photobacterium_phosphoreum_MAG_02__testmultiplegenomes.RAST.CDS.1623).
- H+ + NADH + 2 Nitric oxide -> H2O + NAD+ + Nitrous oxide in the cytosol. nitrous oxide NAD plus oxidoreductase (EC 1.7.1.14), encoded by Photobacterium_phosphoreum_MAG_02__testmultiplegenomes.RAST.CDS.1065.
- 2 H+ + cbmt -> CO2 + Ammonium in the cytosol. carbamate hydro lyase (EC 3.5.1.110, 4.2.1.104), encoded by unknown gene.